One subsystem of iCEL1273 (Mouse-GEM), a genome-scale metabolic model of Caenorhabditis elegans: 3 reactions and 8 genes.

reaction | equation | compartment | EC | gene rule | PMID
molybdopterin synthesis-merged | 2 ATP + H2O + 2 L-Cysteine + 2 Reduced thioredoxin + Cyclic pyranopterin monophosphate -> 4 H+ + 2 AMP + 2 Diphosphate + 2 L-Alanine + 2 Oxidized thioredoxin + Molybdopterin | cytosol | - | nfs-1 and moc-3 and (nmrk-1 and moc-6) | -
molybdopterin adenylyl transferase; molybdopterin molybdotransferase | ATP + 2 H+ + Molybdopterin + Molybdate -> AMP + H2O + Diphosphate + Adenylated molybdopterin | cytosol | - | lin-46 or moc-1 or moc-2 | -
molybdonum cofactor demand | Adenylated molybdopterin -> | cytosol | - | NA | -

Subsystem: Molybdenum Cofactor Biosynthesis